# Galactose metabolism - Microbacterium rhizosphaerae
KEGG pathway mrg00052
Organism: Microbacterium rhizosphaerae (Prokaryotes > Bacteria > Actinomycetota > Microbacterium)
Genes are placed on KEGG's reference pathway by orthology. The organism may not use every step.
Class: Metabolism > Carbohydrate metabolism

## Galactose degradation, Leloir pathway, galactose => alpha-D-glucose-1P (module M00632, complete in this genome)
(1) D-Galactose <=> alpha-D-Galactose (R10619, EC 5.1.3.3). Catalysed by aldose 1-epimerase: SM116_00775, SM116_01910, SM116_16895.
(2) alpha-D-Galactose => alpha-D-Galactose 1-phosphate. ATP + alpha-D-Galactose <=> ADP + alpha-D-Galactose 1-phosphate (R01092, EC 2.7.1.6). Catalysed by galactokinase: galK (SM116_03905).
(3) alpha-D-Galactose 1-phosphate + UDP-glucose <=> UDP-alpha-D-galactose + D-Glucose 1-phosphate. UDP-glucose + alpha-D-Galactose 1-phosphate <=> D-Glucose 1-phosphate + UDP-alpha-D-galactose (R00955, EC 2.7.7.12). Catalysed by UDPglucose--hexose-1-phosphate uridylyltransferase: galT (SM116_03910).
(4) UDP-alpha-D-galactose <=> UDP-glucose. UDP-glucose <=> UDP-alpha-D-galactose (R00291, EC 5.1.3.2). Catalysed by UDP-glucose 4-epimerase: galE (SM116_03925), SM116_05950.

## Further reactions
- UDP-alpha-D-galactose <=> UDP-alpha-D-galactofuranose (R00505, EC 5.4.99.9). Catalysed by UDP-galactopyranose mutase: glf (SM116_05915).
- D-Tagatose 6-phosphate <=> D-Tagatose 1,6-bisphosphate. D-Tagatose 6-phosphate + ATP <=> D-Tagatose 1,6-bisphosphate + ADP (R03236, EC 2.7.1.11). Catalysed by ATP-dependent phosphofructokinase / diphosphate-dependent phosphofructokinase: SM116_13520.
- D-Galactose <=> D-Tagatose (R13545, EC 5.3.1.4). Catalysed by L-arabinose isomerase: araA (SM116_16320).
- Lactose => alpha-D-Glucose + D-Galactose. Lactose + H2O <=> alpha-D-Glucose + D-Galactose (R01678, EC 3.2.1.23). Catalysed by beta-galactosidase: SM116_03675, SM116_05625, SM116_08575.
- alpha-D-Glucose <=> alpha-D-Glucose 6-phosphate. ATP + alpha-D-Glucose <=> ADP + alpha-D-Glucose 6-phosphate (R01786, EC 2.7.1.2). Catalysed by glucokinase: SM116_05035, SM116_05070, SM116_07765.
- Galactan => D-Galactose. Galactan + H2O <=> D-Galactose + Galactan (R01105, EC 3.2.1.23). Catalysed by beta-galactosidase: SM116_03675, SM116_05625, SM116_08575; beta-galactosidase: SM116_02715, SM116_02990, SM116_04070.
- alpha-D-Galactosyl-(1->3)-1D-myo-inositol <=> D-Galactose + myo-Inositol. alpha-D-Galactosyl-(1->3)-1D-myo-inositol + H2O <=> myo-Inositol + D-Galactose (R01194, EC 3.2.1.22). Catalysed by alpha-galactosidase: SM116_05630, SM116_05650, SM116_06560.
- Raffinose => Sucrose. Raffinose + H2O <=> D-Galactose + Sucrose (R01103, EC 3.2.1.22). Catalysed by alpha-galactosidase: SM116_05630, SM116_05650, SM116_06560.
- Sucrose => D-Glucose + D-Fructose. Sucrose + H2O <=> D-Fructose + D-Glucose (R00801, EC 3.2.1.20, 3.2.1.26). Catalysed by alpha-glucosidase: SM116_00945, SM116_06620, SM116_15255, SM116_16725; beta-fructofuranosidase: SM116_16745.
- Raffinose => Melibiose. Raffinose + H2O <=> Melibiose + D-Fructose (R02410, EC 3.2.1.26). Catalysed by beta-fructofuranosidase: SM116_16745.
- Melibiose => D-Galactose + D-Glucose. Melibiose + H2O <=> D-Galactose + D-Glucose (R01101, EC 3.2.1.22). Catalysed by alpha-galactosidase: SM116_05630, SM116_05650, SM116_06560.
- Stachyose => D-Galactose + Raffinose. Stachyose + H2O <=> Raffinose + D-Galactose (R03634, EC 3.2.1.22). Catalysed by alpha-galactosidase: SM116_05630, SM116_05650, SM116_06560.
- Stachyose => D-Gal alpha 1->6D-Gal alpha 1->6D-Glucose. Stachyose + H2O <=> D-Gal alpha 1->6D-Gal alpha 1->6D-Glucose + D-Fructose (R03635, EC 3.2.1.26). Catalysed by beta-fructofuranosidase: SM116_16745.
- D-Gal alpha 1->6D-Gal alpha 1->6D-Glucose => Melibiose + D-Galactose. D-Gal alpha 1->6D-Gal alpha 1->6D-Glucose + H2O <=> D-Galactose + Melibiose (R05549, EC 3.2.1.22). Catalysed by alpha-galactosidase: SM116_05630, SM116_05650, SM116_06560.
- D-Glucose 1-phosphate <=> UDP-glucose. UTP + D-Glucose 1-phosphate <=> Diphosphate + UDP-glucose (R00289, EC 2.7.7.9). Catalysed by UTP--glucose-1-phosphate uridylyltransferase: galU (SM116_13085).
- D-Glucose 1-phosphate <=> alpha-D-Glucose 6-phosphate (R00959, EC 5.4.2.2). Catalysed by phosphoglucomutase: pgm (SM116_04155).
- 3-beta-D-Galactosyl-sn-glycerol <=> Glycerol + D-Galactose. 3-beta-D-Galactosyl-sn-glycerol + H2O <=> D-Galactose + Glycerol (R01104, EC 3.2.1.22). Catalysed by alpha-galactosidase: SM116_05630, SM116_05650, SM116_06560.
- Epimelibiose <=> D-Mannose + D-Galactose. Epimelibiose + H2O <=> D-Mannose + D-Galactose (R01329, EC 3.2.1.22). Catalysed by alpha-galactosidase: SM116_05630, SM116_05650, SM116_06560.
- Melibiitol <=> D-Sorbitol + D-Galactose. Melibiitol + H2O <=> D-Sorbitol + D-Galactose (R02926, EC 3.2.1.22). Catalysed by alpha-galactosidase: SM116_05630, SM116_05650, SM116_06560.

## Modules complete in this genome
- Galactose degradation, Leloir pathway, galactose => alpha-D-glucose-1P (M00632)
- UDP-Gal biosynthesis, Gal => UDP-Gal (M00554)
- UDP-Galf biosynthesis, UDP-Glc => UDP-Galf (M01004)
